Amino sugar and nucleotide sugar metabolism - Candidatus Thioglobus autotrophicus
KEGG pathway tho00520
Organism: Candidatus Thioglobus autotrophicus (Prokaryotes > Bacteria > other Gammaproteobacteria > Thioglobus)
Projected from a reference pathway through KEGG orthologs, so not all of it need apply to this organism.
Class: Metabolism > Glycan biosynthesis and metabolism

## UDP-MurNAc biosynthesis, Fru-6P => UDP-MurNAc (module M00995, complete in this genome)
1. D-Fructose 6-phosphate => D-Glucosamine 6-phosphate. L-Glutamine + D-Fructose 6-phosphate <=> L-Glutamate + D-Glucosamine 6-phosphate (R00768, EC 2.6.1.16). Catalysed by glutamine---fructose-6-phosphate transaminase (isomerizing): SP60_01980.
2. D-Glucosamine 6-phosphate <=> alpha-D-Glucosamine 1-phosphate. alpha-D-Glucosamine 1-phosphate <=> D-Glucosamine 6-phosphate (R02060, EC 5.4.2.10). Catalysed by phosphoglucosamine mutase: glmM (SP60_05060).
3. alpha-D-Glucosamine 1-phosphate => N-Acetyl-alpha-D-glucosamine 1-phosphate. Acetyl-CoA + alpha-D-Glucosamine 1-phosphate <=> CoA + N-Acetyl-alpha-D-glucosamine 1-phosphate (R05332, EC 2.3.1.157). Catalysed by bifunctional UDP-N-acetylglucosamine pyrophosphorylase / glucosamine-1-phosphate N-acetyltransferase: glmU (SP60_03665).
4. N-Acetyl-alpha-D-glucosamine 1-phosphate => UDP-N-acetyl-alpha-D-glucosamine. UTP + N-Acetyl-alpha-D-glucosamine 1-phosphate <=> Diphosphate + UDP-N-acetyl-alpha-D-glucosamine (R00416, EC 2.7.7.23). Catalysed by bifunctional UDP-N-acetylglucosamine pyrophosphorylase / glucosamine-1-phosphate N-acetyltransferase: glmU.
5. UDP-N-acetyl-alpha-D-glucosamine => UDP-N-acetyl-3-(1-carboxyvinyl)-D-glucosamine. Phosphoenolpyruvate + UDP-N-acetyl-alpha-D-glucosamine <=> UDP-N-acetyl-3-(1-carboxyvinyl)-D-glucosamine + Orthophosphate (R00660, EC 2.5.1.7). Catalysed by UDP-N-acetylglucosamine 1-carboxyvinyltransferase: SP60_07430.
6. UDP-N-acetyl-3-(1-carboxyvinyl)-D-glucosamine => UDP-N-acetylmuramate. UDP-N-acetylmuramate + NAD+ <=> UDP-N-acetyl-3-(1-carboxyvinyl)-D-glucosamine + NADH + H+ (R03191, EC 1.3.1.98). Catalysed by UDP-N-acetylmuramate dehydrogenase: SP60_06395. Alternatively: UDP-N-acetylmuramate + NADP+ <=> UDP-N-acetyl-3-(1-carboxyvinyl)-D-glucosamine + NADPH + H+ (R03192, EC 1.3.1.98). Catalysed by UDP-N-acetylmuramate dehydrogenase: SP60_06395.

## UDP-MurNAc biosynthesis, anhMurNAc => UDP-MurNAc (module M00996, complete in this genome)
1. 1,6-Anhydro-N-acetyl-beta-muramate => N-Acetylmuramic acid 6-phosphate. ATP + 1,6-Anhydro-N-acetyl-beta-muramate + H2O <=> ADP + N-Acetylmuramic acid 6-phosphate (R12755, EC 2.7.1.170). Catalysed by anhydro-N-acetylmuramic acid kinase: SP60_04090.
2. N-Acetylmuramic acid 6-phosphate => N-Acetylmuramate. N-Acetylmuramic acid 6-phosphate + H2O <=> N-Acetylmuramate + Orthophosphate (R11785, EC 3.1.3.105). Catalysed by N-acetyl-D-muramate 6-phosphate phosphatase: SP60_00230.
3. N-Acetylmuramate => N-Acetylmuramic acid alpha-1-phosphate. N-Acetylmuramate + ATP <=> N-Acetylmuramic acid alpha-1-phosphate + ADP (R11024, EC 2.7.1.221). Catalysed by N-acetylmuramate 1-kinase: SP60_00345.
4. N-Acetylmuramic acid alpha-1-phosphate => UDP-N-acetylmuramate. N-Acetylmuramic acid alpha-1-phosphate + UTP <=> UDP-N-acetylmuramate + Diphosphate (R11025, EC 2.7.7.99). Catalysed by N-acetyl-alpha-D-muramate 1-phosphate uridylyltransferase: SP60_00350.

## UDP-GlcA/GalA biosynthesis, UDP-Glc => UDP-GlcA => UDP-GalA (module M00999, complete in this genome)
1. UDP-glucose => UDP-glucuronate. UDP-glucose + H2O + 2 NAD+ <=> UDP-glucuronate + 2 NADH + 2 H+ (R00286, EC 1.1.1.22). Catalysed by UDPglucose 6-dehydrogenase: SP60_02565.
2. UDP-glucuronate <=> UDP-D-galacturonate (R01385, EC 5.1.3.6). Catalysed by UDP-glucuronate 4-epimerase: SP60_02560.

## UDP-Glc biosynthesis, Glc => UDP-Glc (module M00549, partly present)
1. alpha-D-Glucose => alpha-D-Glucose 6-phosphate. Reaction R01786 or R02189. No gene is listed for this step.
2. alpha-D-Glucose 6-phosphate <=> D-Glucose 1-phosphate. D-Glucose 1-phosphate <=> alpha-D-Glucose 6-phosphate (R00959, EC 5.4.2.2). Catalysed by phosphomannomutase / phosphoglucomutase: SP60_00450.
3. D-Glucose 1-phosphate <=> UDP-glucose. UTP + D-Glucose 1-phosphate <=> Diphosphate + UDP-glucose (R00289, EC 2.7.7.9). Catalysed by UTP--glucose-1-phosphate uridylyltransferase: SP60_01985.

## GDP-Man biosynthesis, Man => GDP-Man (module M01015, partly present)
1. D-Mannose => D-Mannose 6-phosphate. Reaction R01326. No gene is listed for this step.
2. D-Mannose 6-phosphate <=> D-Mannose 1-phosphate (R01818, EC 5.4.2.8). Catalysed by phosphomannomutase / phosphoglucomutase: SP60_00450.
3. D-Mannose 1-phosphate <=> GDP-mannose. GTP + D-Mannose 1-phosphate <=> Diphosphate + GDP-mannose (R00885, EC 2.7.7.13). Catalysed by mannose-1-phosphate guanylyltransferase: cpsB (SP60_02505).

## Further reactions
  UDP-N-acetyl-alpha-D-glucosamine <=> UDP-N-acetyl-D-galactosamine (R00418, EC 5.1.3.7). Catalysed by UDP-N-acetylglucosamine/UDP-N-acetyl-alpha-D-glucosaminouronate 4-epimerase: SP60_02550.
  N-Acetyl-D-glucosamine => N-Acetyl-alpha-D-glucosamine 1-phosphate. N-Acetyl-D-glucosamine + ATP <=> N-Acetyl-alpha-D-glucosamine 1-phosphate + ADP (R08968, EC 2.7.1.162, 2.7.1.-). Catalysed by N-acetylmuramate 1-kinase: SP60_00345.
  Chitobiose => N-Acetyl-D-glucosamine. Chitobiose + H2O <=> 2 N-Acetyl-D-glucosamine (R00022, EC 3.2.1.52). Catalysed by beta-N-acetylhexosaminidase: SP60_01435.
  alpha-D-Glucose 6-phosphate <=> beta-D-Fructose 6-phosphate (R02740, EC 5.3.1.9). Catalysed by glucose-6-phosphate isomerase: SP60_01990.
  alpha-D-Glucose 6-phosphate <=> D-Fructose 6-phosphate (R13199, EC 5.3.1.9). Catalysed by glucose-6-phosphate isomerase: SP60_01990.

## Other genes on the map
  SP60_02555: Vi polysaccharide biosynthesis protein VipA/TviB [K02474; EC 1.1.1.136, 1.1.1.-]
  SP60_02235: UDP-4-dehydro-6-deoxy-2-acetamido-D-glucose 4-reductase [K15894; EC 4.2.1.115]
  SP60_02325: UDP-N-acetylglucosamine 2-epimerase [K18429; EC 3.2.1.184]
  SP60_02330: hypothetical protein [K18430; EC 2.5.1.101]
  SP60_02300: CMP-N-acetlyneuraminic acid synthetase [K18431; EC 2.7.7.82]
  SP60_02365: hypothetical protein [K18431; EC 2.7.7.82]
  SP60_02340: aminotransferase DegT [K13010; EC 2.6.1.102]
  SP60_06365: CDP-6-deoxy-delta-3,4-glucoseen reductase [K00523; EC 1.17.1.1]

## Modules complete in this genome
  UDP-GlcNAc biosynthesis, prokaryotes, Fru-6P => UDP-GlcNAc (M00909)
  UDP-MurNAc biosynthesis, Fru-6P => UDP-MurNAc (M00995)
  UDP-GlcA/GalA biosynthesis, UDP-Glc => UDP-GlcA => UDP-GalA (M00999)
  UDP-MurNAc biosynthesis, anhMurNAc => UDP-MurNAc (M00996)
